GRIP1: predicted functional interactions
Reactome functional interaction network. Organism: Homo sapiens.

GRIP1 has a predicted functional interaction (classifier score) with CSPG4 (0.93), LATS2 (0.88).